AGORA2 Lachnospiraceae nov ERR2221148, a genome-scale metabolic model of Lachnospiraceae nov ERR2221148: subsystems with one or two reactions
Reactions are grouped by the subsystem they have in other AGORA2 strains.

- L-arabinitol + NADP+ <-> L-arabinose + H+ + NADPH in the cytoplasm. L-arabinitol:NADP oxidoreductase (EC 1.1.1.21), encoded by ERR2221148.contigs.RAST.CDS.2391.
Subsystem: Pentose and glucuronate interconversions

- acyl carrier protein + Acetyl-CoA <-> Acetyl-ACP + CoA in the cytoplasm. Acetyl Coenzyme A Acp Transacylase (EC 2.3.1.38), encoded by ERR2221148.contigs.RAST.CDS.752 and ERR2221148.contigs.RAST.CDS.747.
- acyl carrier protein + Malonyl-CoA <-> CoA + Malonyl-[acyl-carrier protein] in the cytoplasm. Malonyl Coenzyme A-Acp Transacylase (EC 2.3.1.85), encoded by ERR2221148.contigs.RAST.CDS.750.
Subsystem: Fatty acid oxidation

- (2-Aminoethyl)phosphonate + Pyruvate -> L-alanine + Phosphonoacetaldehyde in the cytoplasm. 2 aminoethylphosphonate pyruvate transaminase (EC 2.6.1.37), encoded by ERR2221148.contigs.RAST.CDS.1023.
Subsystem: Phosphonate and phosphinate metabolism

- L-cysteinylglycine + H2O -> L-cysteine + Glycine in the cytoplasm. Alanyl Aminopeptidase (Cys-Gly) (EC 3.4.11.1, 3.4.11.2, 3.4.11.23, 3.4.13.-, 3.4.13.18), encoded by ERR2221148.contigs.RAST.CDS.723 or ERR2221148.contigs.RAST.CDS.589.
- 2 Reduced glutathione + NADP+ <-> Oxidized glutathione + H+ + NADPH in the cytoplasm. glutathione disulfide reductase (EC 1.8.1.7), no gene assigned.
Subsystem: Glutathione metabolism

- Benzamide + H2O -> benzoate + Ammonium in the cytoplasm. Acylamide aminohydrolase (EC 3.5.1.4), encoded by ERR2221148.contigs.RAST.CDS.2319.
Subsystem: Aminobenzoate degradation

- 2-Carboxy-2,5-dihydro-5-oxofuran-2-acetate + H+ -> 5-Oxo-4,5-dihydrofuran-2-acetate + CO2 in the cytoplasm. 4-carboxymuconolactone decarboxylase (EC 4.1.1.44), encoded by ERR2221148.contigs.RAST.CDS.1254 or ERR2221148.contigs.RAST.CDS.1255.
Subsystem: Benzoate degradation

- Coproporphyrinogen III + 2 H+ + O2 -> 2 CO2 + 2 H2O + Protoporphyrinogen IX in the cytoplasm. Coproporphyrinogen Oxidase (O2 Required) (EC 1.3.3.3), encoded by ERR2221148.contigs.RAST.CDS.437.
- L-Glutamate 1-semialdehyde <-> 5-Amino-4-oxopentanoate in the cytoplasm. glutamate-1-semialdehyde aminotransferase (EC 5.4.3.8), encoded by ERR2221148.contigs.RAST.CDS.1821.
Subsystem: Heme synthesis

- D-Fructose 1-phosphate <-> Dihydroxyacetone phosphate + D-Glyceraldehyde in the cytoplasm. D-Fructose 1-Phosphate D-Glyceraldehyde-3-Phosphate-Lyase (EC 4.1.2.13), encoded by ERR2221148.contigs.RAST.CDS.829 or ERR2221148.contigs.RAST.CDS.1474.
- D-Mannitol 1-phosphate + NAD+ <-> D-Fructose 6-phosphate + H+ + NADH in the cytoplasm. mannitol-1-phosphate 5-dehydrogenase (EC 1.1.1.17), encoded by ERR2221148.contigs.RAST.CDS.1608.
Subsystem: Fructose and mannose metabolism

- dTTP + D-Glucose 1-phosphate + H+ -> dTDP-glucose(2-) + Diphosphate in the cytoplasm. Glucose-1-Phosphate Thymidylyltransferase (EC 2.7.7.24), encoded by ERR2221148.contigs.RAST.CDS.2426.
Subsystem: Nucleotide sugar metabolism

- ATP + L-glutamate + tRNA (Glu) -> AMP + L-Glutamyl-tRNA(Glu) + Diphosphate in the cytoplasm. Glutamyl-tRNA synthetase (EC 6.1.1.17), encoded by ERR2221148.contigs.RAST.CDS.1726.
Subsystem: tRNA Charging

- CO2 + H2O <-> H+ + Bicarbonate in the cytoplasm. Carboxylic Acid Dissociation (EC 4.2.1.1), encoded by ERR2221148.contigs.RAST.CDS.1718.
Subsystem: Miscellaneous

- H2O + Isochorismate -> 2,3-Dihydro-2,3-dihydroxybenzoate + Pyruvate in the cytoplasm. isochorismatase (EC 3.3.2.1), encoded by ERR2221148.contigs.RAST.CDS.848.
Subsystem: Biosynthesis of siderophore group nonribosomal peptides

- Isopentenyl diphosphate <-> Dimethylallyl diphosphate in the cytoplasm. Isopentenyl-Diphosphate D-Isomerase (EC 5.3.3.2), no gene assigned.
Subsystem: Squalene and cholesterol synthesis

- H2O + Phosphonoacetaldehyde -> Acetaldehyde + phosphate in the cytoplasm. phosphonoacetaldehyde hydrolase (EC 3.11.1.1), encoded by ERR2221148.contigs.RAST.CDS.1024.
Subsystem: Aminophosphonate metabolism

- H2O + Diphosphate -> H+ + 2 phosphate in the cytoplasm. Inorganic Diphosphatase (EC 3.6.1.1), encoded by ERR2221148.contigs.RAST.CDS.1748.
Subsystem: Oxidative phosphorylation

- ATP + Lipoate <-> lipoyl-AMP(1-) + Diphosphate in the cytoplasm. RE1944 (EC 2.3.1.65), encoded by ERR2221148.contigs.RAST.CDS.1864.
Subsystem: Lipoate metabolism

- ATP + H2O + Selenide -> AMP + phosphate + Selenophosphate in the cytoplasm. Selenophosphate Synthase (EC 2.7.9.3), encoded by ERR2221148.contigs.RAST.CDS.1915.
Subsystem: Selenoamino acid metabolism

- Naphthyl-2-methyl-succinic acid + Succinyl-CoA <-> Naphthyl-2-methyl-succinyl-CoA + Succinate in the cytoplasm. Acetyl-CoA:acetoacetyl-CoA transferase, alpha subunit (EC 2.8.3.8) (EC 2.8.3.-), encoded by unknown gene and ERR2221148.contigs.RAST.CDS.1528.
Subsystem: Naphthalene degradation

- Hydrogen peroxide + Reduced thioredoxin -> 2 H2O + Oxidized thioredoxin in the cytoplasm. hydrogen peroxide reductase (thioredoxin) (EC 1.11.1.7), encoded by ERR2221148.contigs.RAST.CDS.1340.
Subsystem: ROS detoxification

- H+ + NADPH + Oxidized thioredoxin <-> NADP+ + Reduced thioredoxin in the cytoplasm. Thioredoxin reductase (EC 1.8.1.9), encoded by ERR2221148.contigs.RAST.CDS.2175.
Subsystem: Sulfur metabolism

- ATP + D-glycerate -> 3-Phospho-D-glycerate + ADP + H+ in the cytoplasm. ATP:(R)-Glycerate 3-Phosphotransferase Ec:2.7.1.31, encoded by ERR2221148.contigs.RAST.CDS.717.
Subsystem: Unassigned